# Glycolysis / Gluconeogenesis - Pectobacterium quasiaquaticum
KEGG pathway pqu00010
Organism: Pectobacterium quasiaquaticum (Prokaryotes > Bacteria > Enterobacteria > Pectobacterium)
Derived from the reference map by orthology, which does not show that the pathway is active here.
Class: Metabolism > Carbohydrate metabolism

Glycolysis is the process of converting glucose into pyruvate and generating small amounts of ATP (energy) and NADH (reducing power). It is a central pathway that produces important precursor metabolites: six-carbon compounds of glucose-6P and fructose-6P and three-carbon compounds of glycerone-P, glyceraldehyde-3P, glycerate-3P, phosphoenolpyruvate, and pyruvate. Acetyl-CoA, another important precursor metabolite, is produced by oxidative decarboxylation of pyruvate. When the enzyme genes of this pathway are examined in completely sequenced genomes, the reaction steps of three-carbon compounds from glycerone-P to pyruvate form a conserved core module, which is found in almost all organisms and which sometimes contains operon structures in bacterial genomes. Gluconeogenesis is a synthesis pathway of glucose from noncarbohydrate precursors. It is essentially a reversal of glycolysis with minor variations of alternative paths.

Glycolysis (Embden-Meyerhof pathway), glucose => pyruvate (module M00001, complete in this genome):
1. alpha-D-Glucose => alpha-D-Glucose 6-phosphate. ATP + alpha-D-Glucose <=> ADP + alpha-D-Glucose 6-phosphate (R01786, EC 2.7.1.2). Catalysed by glucokinase: glk (IG609_013805).
2. alpha-D-Glucose 6-phosphate <=> D-Fructose 6-phosphate (R13199, EC 5.3.1.9). Catalysed by glucose-6-phosphate isomerase: pgi (IG609_017800).
3. D-Fructose 6-phosphate => D-Fructose 1,6-bisphosphate. ATP + D-Fructose 6-phosphate <=> ADP + D-Fructose 1,6-bisphosphate (R00756, EC 2.7.1.11). Catalysed by 6-phosphofructokinase 1: pfkA (IG609_000595), IG609_009670.
4. D-Fructose 1,6-bisphosphate <=> Glycerone phosphate + D-Glyceraldehyde 3-phosphate (R01068, EC 4.1.2.13). Catalysed by fructose-bisphosphate aldolase, class II: fbaA (IG609_017455).
5. Glycerone phosphate <=> D-Glyceraldehyde 3-phosphate. D-Glyceraldehyde 3-phosphate <=> Glycerone phosphate (R01015, EC 5.3.1.1). Catalysed by triosephosphate isomerase (TIM): tpiA (IG609_000660), IG609_016200.
6. D-Glyceraldehyde 3-phosphate <=> 3-Phospho-D-glyceroyl phosphate. D-Glyceraldehyde 3-phosphate + Orthophosphate + NAD+ <=> 3-Phospho-D-glyceroyl phosphate + NADH + H+ (R01061, EC 1.2.1.12). Catalysed by glyceraldehyde 3-phosphate dehydrogenase (phosphorylating): gapA (IG609_009710).
7. 3-Phospho-D-glyceroyl phosphate <=> 3-Phospho-D-glycerate. ATP + 3-Phospho-D-glycerate <=> ADP + 3-Phospho-D-glyceroyl phosphate (R01512, EC 2.7.2.3). Catalysed by phosphoglycerate kinase: pgk (IG609_017460).
8. 3-Phospho-D-glycerate <=> 2-Phospho-D-glycerate. 2-Phospho-D-glycerate <=> 3-Phospho-D-glycerate (R01518, EC 5.4.2.11). Catalysed by 2,3-bisphosphoglycerate-dependent phosphoglycerate mutase: gpmA (IG609_013900); 2,3-bisphosphoglycerate-dependent phosphoglycerate mutase: gpmB (IG609_017330).
9. 2-Phospho-D-glycerate <=> Phosphoenolpyruvate. 2-Phospho-D-glycerate <=> Phosphoenolpyruvate + H2O (R00658, EC 4.2.1.11). Catalysed by enolase 1/2/3: eno (IG609_003915).
10. Phosphoenolpyruvate => Pyruvate. ATP + Pyruvate <=> ADP + Phosphoenolpyruvate (R00200, EC 2.7.1.40). Catalysed by pyruvate kinase: pyk (IG609_008795), pykF (IG609_011935).

Gluconeogenesis, oxaloacetate => fructose-6P (module M00003, complete in this genome):
1. Oxaloacetate => Phosphoenolpyruvate. ATP + Oxaloacetate <=> ADP + Phosphoenolpyruvate + CO2 (R00341, EC 4.1.1.49). Catalysed by phosphoenolpyruvate carboxykinase (ATP): pckA (IG609_018435).
2. Phosphoenolpyruvate <=> 2-Phospho-D-glycerate. Reaction R00658 (eno), as in step 9 of module M00001.
3. 2-Phospho-D-glycerate <=> 3-Phospho-D-glycerate. Reaction R01518 (gpmA, gpmB), as in step 8 of module M00001.
4. 3-Phospho-D-glycerate <=> 3-Phospho-D-glyceroyl phosphate. Reaction R01512 (pgk), as in step 7 of module M00001.
5. 3-Phospho-D-glyceroyl phosphate <=> D-Glyceraldehyde 3-phosphate. Reaction R01061 (gapA), as in step 6 of module M00001.
6. D-Glyceraldehyde 3-phosphate <=> Glycerone phosphate. Reaction R01015 (tpiA, IG609_016200), as in step 5 of module M00001.
7. Glycerone phosphate + D-Glyceraldehyde 3-phosphate <=> D-Fructose 1,6-bisphosphate. Reaction R01068 (fbaA), as in step 4 of module M00001.
8. D-Fructose 1,6-bisphosphate => D-Fructose 6-phosphate. D-Fructose 1,6-bisphosphate + H2O <=> D-Fructose 6-phosphate + Orthophosphate (R00762, EC 3.1.3.11). Catalysed by fructose-1,6-bisphosphatase II: glpX (IG609_000680); fructose-1,6-bisphosphatase I: fbp (IG609_017530).

Pyruvate oxidation, pyruvate => acetyl-CoA (module M00307, complete in this genome):
1. Pyruvate + Thiamin diphosphate => 2-(alpha-Hydroxyethyl)thiamine diphosphate. Pyruvate + Thiamin diphosphate <=> 2-(alpha-Hydroxyethyl)thiamine diphosphate + CO2 (R00014, EC 1.2.4.1). Catalysed by pyruvate dehydrogenase E1 component: aceE (IG609_016825).
2. 2-(alpha-Hydroxyethyl)thiamine diphosphate + Enzyme N6-(lipoyl)lysine <=> [Dihydrolipoyllysine-residue acetyltransferase] S-acetyldihydrolipoyllysine + Thiamin diphosphate (R03270, EC 1.2.4.1). Catalysed by pyruvate dehydrogenase E1 component: aceE.
3. [Dihydrolipoyllysine-residue acetyltransferase] S-acetyldihydrolipoyllysine <=> Acetyl-CoA + Enzyme N6-(dihydrolipoyl)lysine. Acetyl-CoA + Enzyme N6-(dihydrolipoyl)lysine <=> CoA + [Dihydrolipoyllysine-residue acetyltransferase] S-acetyldihydrolipoyllysine (R02569, EC 2.3.1.12). Catalysed by pyruvate dehydrogenase E2 component (dihydrolipoyllysine-residue acetyltransferase): aceF (IG609_016820).
  Alternative to steps 1-3: Pyruvate => Acetyl-CoA. Pyruvate + CoA + NAD+ <=> Acetyl-CoA + CO2 + NADH + H+ (R00209, EC 1.2.1.104). Catalysed by pyruvate dehydrogenase E1 component: aceE; dihydrolipoyl dehydrogenase: lpdA (IG609_016815); pyruvate dehydrogenase E2 component (dihydrolipoyllysine-residue acetyltransferase): aceF.
4. Enzyme N6-(dihydrolipoyl)lysine <=> Enzyme N6-(lipoyl)lysine. Enzyme N6-(dihydrolipoyl)lysine + NAD+ <=> Enzyme N6-(lipoyl)lysine + NADH + H+ (R07618, EC 1.8.1.4). Catalysed by dihydrolipoyl dehydrogenase: lpdA.

Further reactions:
  alpha-D-Glucose <=> beta-D-Glucose (R01602, EC 5.1.3.3). Catalysed by aldose 1-epimerase: galM (IG609_013870).
  beta-D-Glucose => beta-D-Glucose 6-phosphate. ATP + beta-D-Glucose <=> ADP + beta-D-Glucose 6-phosphate (R01600, EC 2.7.1.2). Catalysed by glucokinase: glk.
  alpha-D-Glucose 6-phosphate <=> beta-D-Glucose 6-phosphate (R02739, EC 5.1.3.15, 5.3.1.9). Catalysed by glucose-6-phosphate 1-epimerase: IG609_009705; glucose-6-phosphate isomerase: pgi.
  alpha-D-Glucose 6-phosphate <=> beta-D-Fructose 6-phosphate (R02740, EC 5.3.1.9). Catalysed by glucose-6-phosphate isomerase: pgi.
  Pyruvate <=> Phosphoenolpyruvate. ATP + Pyruvate + H2O <=> AMP + Phosphoenolpyruvate + Orthophosphate (R00199, EC 2.7.9.2). Catalysed by pyruvate, water dikinase: ppsA (IG609_012010).
  Acetate => Acetyl-CoA. ATP + Acetate + CoA <=> AMP + Diphosphate + Acetyl-CoA (R00235, EC 6.2.1.1). Catalysed by acetyl-CoA synthetase: acs (IG609_003525).
  Acetaldehyde <=> Acetate. Acetaldehyde + NADP+ + H2O <=> Acetate + NADPH + H+ (R00711, EC 1.2.1.-). Catalysed by aldehyde dehydrogenase: IG609_019720.
  Ethanol <=> Acetaldehyde. Ethanol + NADP+ <=> Acetaldehyde + NADPH + H+ (R00746, EC 1.1.1.2). Catalysed by alcohol/geraniol dehydrogenase (NADP+): IG609_005800; alcohol dehydrogenase (NADP+): IG609_017685.
  Ethanol <=> Acetaldehyde. Ethanol + NAD+ <=> Acetaldehyde + NADH + H+ (R00754, EC 1.1.1.1). Catalysed by S-(hydroxymethyl)glutathione dehydrogenase / alcohol dehydrogenase: IG609_007965; acetaldehyde dehydrogenase / alcohol dehydrogenase: adhE (IG609_009805).
  D-Glucose 1-phosphate => alpha-D-Glucose. D-Glucose 1-phosphate + H2O <=> alpha-D-Glucose + Orthophosphate (R00947, EC 3.1.3.10). Catalysed by glucose-1-phosphatase: yihX (IG609_019990).
  D-Glucose 1-phosphate <=> alpha-D-Glucose 6-phosphate (R00959, EC 5.4.2.2). Catalysed by phosphoglucomutase: pgm (IG609_014135).
  D-Glucose => alpha-D-Glucose 6-phosphate. Protein N(pi)-phospho-L-histidine + D-Glucose <=> Protein histidine + alpha-D-Glucose 6-phosphate (R02738, EC 2.7.1.199). Catalysed by sugar PTS system EIIA component: crr (IG609_016100); glucose PTS system EIICB or EIICBA component: ptsG (IG609_012165); maltose/glucose PTS system EIICB component: IG609_005615.
  Salicin => Salicin 6-phosphate. Protein N(pi)-phospho-L-histidine + Salicin <=> Protein histidine + Salicin 6-phosphate (R04394, EC 2.7.1.-). Catalysed by beta-glucoside (arbutin/salicin/cellobiose) PTS system EIICB component: ascF (IG609_010545); sugar PTS system EIIA component: crr.
  Salicin 6-phosphate => beta-D-Glucose 6-phosphate. Salicin 6-phosphate + H2O <=> Salicyl alcohol + beta-D-Glucose 6-phosphate (R05134, EC 3.2.1.86). Catalysed by 6-phospho-beta-glucosidase: IG609_000055, IG609_000145, ascB (IG609_002805), IG609_010540, ascB (IG609_011920), IG609_013040, IG609_013400, IG609_016235, IG609_016435.
  Arbutin => Arbutin 6-phosphate. Protein N(pi)-phospho-L-histidine + Arbutin <=> Protein histidine + Arbutin 6-phosphate (R05132, EC 2.7.1.-). Catalysed by beta-glucoside (arbutin/salicin/cellobiose) PTS system EIICB component: ascF; sugar PTS system EIIA component: crr.
  Arbutin 6-phosphate => beta-D-Glucose 6-phosphate. Arbutin 6-phosphate + H2O <=> Hydroquinone + beta-D-Glucose 6-phosphate (R05133, EC 3.2.1.86). Catalysed by 6-phospho-beta-glucosidase: IG609_000055, IG609_000145, ascB, IG609_010540, IG609_013040, IG609_013400, IG609_016235, IG609_016435.

Modules complete in this genome:
  Glycolysis, core module involving three-carbon compounds (M00002)
  Gluconeogenesis, oxaloacetate => fructose-6P (M00003)
  Glycolysis (Embden-Meyerhof pathway), glucose => pyruvate (M00001)
  Pyruvate oxidation, pyruvate => acetyl-CoA (M00307)
